One subsystem of Gut microbiome atlas model msp_1044, a genome-scale metabolic model of unclassified Fusobacterium (metagenomic species pangenome msp_1044): 16 reactions.
The model file names no subsystems; reactions are grouped by the subsystem or pathway that their identifiers have in BiGG, VMH, KEGG or MetaCyc, so a group may be only a fragment of its pathway.

1. (R)-Mevalonate:NAD+ oxidoreductase (CoA-acetylating), EC 1.1.1.88
   2 NAD + CoA + Mevalonic acid ⇌ 2 NADH + 2 H+ + HMG-CoA  (cytosol)

2. ATP:(R)-5-phosphomevalonate phosphotransferase, EC 2.7.4.2
   ATP + 5-phosphomevalonate ⇌ ADP + 5-diphosphomevalonate  (cytosol)

3. ATP:(R)-5-diphosphomevalonate carboxy-lyase (dehydrating), EC 4.1.1.33
   ATP + 5-diphosphomevalonate → ADP + Phosphate + CO2 + Isopentenyldiphosphate  (cytosol)

4. Isopentenyl-diphosphate delta3-delta2-isomerase, EC 5.3.3.2
   Isopentenyldiphosphate ⇌ DMAPP  (cytosol)

5. Dimethylallyl-diphosphate:isopentenyl-diphosphate, EC 2.5.1.1, 2.5.1.10, 2.5.1.29
   Isopentenyldiphosphate + DMAPP → PPi + Geranyldiphosphate  (cytosol)

6. Geranyl-diphosphate:isopentenyl-diphosphate geranyltrans-transferase, EC 2.5.1.1, 2.5.1.10, 2.5.1.29
   Isopentenyldiphosphate + Geranyldiphosphate → PPi + Farnesyldiphosphate  (cytosol)

7. trans,trans-Farnesyl-diphosphate:isopentenyl-diphosphate, EC 2.5.1.29
   Isopentenyldiphosphate + Farnesyldiphosphate → PPi + Geranylgeranyl diphosphate  (cytosol)

8. decaprenyl synthase, EC 2.5.1.91
   7 Isopentenyldiphosphate + Farnesyldiphosphate → 7 PPi + all trans Decaprenyl diphosphate  (cytosol)

9. di-trans,poly-cis-Decaprenyl-diphosphate:isopentenyl-diphosphate, EC 2.5.1.31
   7 Isopentenyldiphosphate + trans,trans,cis-Geranylgeranyl diphosphate → 7 PPi + Bactoprenyl diphosphate  (cytosol)

10. CTP: 2-C-Methyl-D-erythritol 4-phosphate cytidylyltransferase, EC 2.7.7.60
   CTP + 2-C-methyl-D-erythritol4-phosphate ⇌ PPi + 4--cytidine5-diphospho-2-C-methyl-D-erythritol  (cytosol)

11. ATP: 4-(Cytidine 5'-diphospho)-2-C-methyl-D-erythritol, EC 2.7.1.148
   ATP + 4--cytidine5-diphospho-2-C-methyl-D-erythritol ⇌ ADP + 2-phospho-4--cytidine5-diphospho-2-C-methyl-D-erythritol  (cytosol)

12. 2-Phospho-4-(cytidine 5'-diphospho)-2-C-methyl-D-erythritol, EC 4.6.1.12
   CMP + 2-C-methyl-D-erythritol2-4-cyclodiphosphate → 2-phospho-4--cytidine5-diphospho-2-C-methyl-D-erythritol  (cytosol)

13. 1-Deoxy-D-xylulose-5-phosphate isomeroreductase, EC 1.1.1.267
   NADP + 2-C-methyl-D-erythritol4-phosphate ⇌ NADPH + H+ + 1-deoxy-D-xylulose5-phosphate  (cytosol)

14. (E)-4-hydroxy-3-methylbut-2-en-1-yl-diphosphate:oxidized ferredoxinoxidoreductase (hydrating), EC 1.17.7.1
   2-C-methyl-D-erythritol2-4-cyclodiphosphate + 2 Reducedferredoxin ⇌ H2O + 1-Hydroxy-2-methyl-2-butenyl 4-diphosphate + 2 Oxidizedferredoxin  (cytosol)

15. isopentenyl-diphosphate:NAD(P)+ oxidoreductase, EC 1.17.1.2
   NADPH + H+ + 1-Hydroxy-2-methyl-2-butenyl 4-diphosphate → H2O + NADP + Isopentenyldiphosphate  (cytosol)

16. 1-hydroxy-2-methyl-2-(E)-butenyl 4-diphosphate reductase (dmpp), EC 1.17.1.2
   NADH + H+ + 1-Hydroxy-2-methyl-2-butenyl 4-diphosphate → H2O + NAD + DMAPP  (cytosol)

Subsystem: Terpenoid backbone biosynthesis